Pathway: Taurine and hypotaurine metabolism - Beutenbergia cavernae
KEGG pathway bcv00430
Organism: Beutenbergia cavernae (Prokaryotes > Bacteria > Actinomycetota > Beutenbergia)
The steps and any description are KEGG's general ones. This genome's genes are matched to them by orthology.
Class: Metabolism > Metabolism of other amino acids

[Phosphate acetyltransferase-acetate kinase pathway, acetyl-CoA => acetate (module M00579, complete in this genome)]
1. Acetyl-CoA <=> Acetyl phosphate. Acetyl-CoA + Orthophosphate <=> CoA + Acetyl phosphate (R00230, EC 2.3.1.8). Catalysed by phosphate acetyltransferase: Bcav_3048.
2. Acetyl phosphate <=> Acetate. ATP + Acetate <=> ADP + Acetyl phosphate (R00315, EC 2.7.2.1). Catalysed by acetate kinase: Bcav_3049.

[Further reactions]
  2-Oxoglutarate + Taurine => L-Glutamate + Sulfoacetaldehyde. Taurine + 2-Oxoglutarate <=> Sulfoacetaldehyde + L-Glutamate (R01684, EC 2.6.1.55). Catalysed by taurine---2-oxoglutarate transaminase: Bcav_2572.
  L-Glutamate => 2-Oxoglutarate. L-Glutamate + NAD+ + H2O <=> 2-Oxoglutarate + Ammonia + NADH + H+ (R00243, EC 1.4.1.2). Catalysed by glutamate dehydrogenase: Bcav_1575.
  Taurine => 5-L-Glutamyl-taurine. (5-L-Glutamyl)-peptide + Taurine <=> Peptide + 5-L-Glutamyl-taurine (R01687, EC 2.3.2.2). Catalysed by gamma-glutamyltranspeptidase / glutathione hydrolase: Bcav_0464.

[Modules complete in this genome]
  Phosphate acetyltransferase-acetate kinase pathway, acetyl-CoA => acetate (M00579)
